Organism: Marchantia polymorpha
Source: MapMan bin assignment (PLAZA 5.0)

Genes assigned to this bin (2):
- Mapoly0025s0131
- Mapoly0051s0001

MapMan bin: Protein biosynthesis > aminoacyl-tRNA synthetase activities > proline-tRNA ligase
Identifier: 17.2.17
Parent bin: Protein biosynthesis > aminoacyl-tRNA synthetase activities
